# Protein modification > glycosylation > N-linked glycosylation > oligosaccharyl transferase (OST) complex > component OST4

Organism: Physcomitrium patens
Source: MapMan bin assignment (MapMan store resource 542)

Genes assigned to this bin (1):
- pp3c21_16500v3.1

Identifier: 18.1.1.5.4
Parent bin: Protein modification > glycosylation > N-linked glycosylation > oligosaccharyl transferase (OST) complex
